Csa05g083480 targets
Camelina sativa, PlantRegMap

Method: promoter motif matches that lie in conserved elements or pass the FunTFBS conservation filter

Targets with a functional binding site (FunTFBS) (53):
Csa03g017620, Csa11g029710, Csa13g028260, Csa07g040300, Csa20g054180, Csa01g020090, Csa02g004600, Csa06g021470, Csa08g053110, Csa00518s150, Csa13g052720, Csa16g035860, Csa15g038040, Csa05g044440, Csa13g055790, Csa03g017710, Csa06g007110, Csa00555s180, Csa17g019260, Csa07g040310, Csa19g012730, Csa17g040670, Csa15g079870, Csa06g031510, Csa03g009850,
Csa12g013760, Csa20g021480, Csa11g011030, Csa17g005640, Csa17g034580, Csa02g037480, Csa02g006200, Csa06g047970, Csa16g035850, Csa08g005100, Csa19g056190, Csa04g009800, Csa02g004610, Csa04g057440, Csa12g038810, Csa04g043180, Csa13g006840, Csa15g010640, Csa12g026240, Csa02g071440, Csa09g022710, Csa01g012280, Csa01g010900, Csa10g051780, Csa11g028040,
Csa15g014970, Csa05g009590, Csa05g011350
